A KEGG organism pathway
Organism: Peptoclostridium acidaminophilum (Prokaryotes > Bacteria > Clostridia > Peptoclostridium)
Projected from a reference pathway through KEGG orthologs, so not all of it need apply to this organism.

Reaction sequence 1
(1) Chorismate => Anthranilate. Chorismate + Ammonia <=> Anthranilate + Pyruvate + H2O (R00985, EC 4.1.3.27). Catalysed by anthranilate synthase component I: trpE (EAL2_808p03670); anthranilate synthase component II: trpGD (EAL2_808p03680). Alternatively: Chorismate + L-Glutamine <=> Anthranilate + Pyruvate + L-Glutamate (R00986, EC 4.1.3.27). Catalysed by anthranilate synthase component I: trpE; anthranilate synthase component II: trpGD.
(2) Anthranilate <=> N-(5-Phospho-D-ribosyl)anthranilate. N-(5-Phospho-D-ribosyl)anthranilate + Diphosphate <=> Anthranilate + 5-Phospho-alpha-D-ribose 1-diphosphate (R01073, EC 2.4.2.18). Catalysed by anthranilate phosphoribosyltransferase: trpD (EAL2_808p03690).
(3) N-(5-Phospho-D-ribosyl)anthranilate <=> 1-(2-Carboxyphenylamino)-1-deoxy-D-ribulose 5-phosphate (R03509, EC 5.3.1.24). Catalysed by phosphoribosylanthranilate isomerase: trpF (EAL2_808p03710).
(4) 1-(2-Carboxyphenylamino)-1-deoxy-D-ribulose 5-phosphate <=> Indoleglycerol phosphate. 1-(2-Carboxyphenylamino)-1-deoxy-D-ribulose 5-phosphate <=> Indoleglycerol phosphate + CO2 + H2O (R03508, EC 4.1.1.48). Catalysed by indole-3-glycerol phosphate synthase: trpC (EAL2_808p03700).
(5) Indoleglycerol phosphate <=> L-Tryptophan. L-Serine + Indoleglycerol phosphate <=> L-Tryptophan + D-Glyceraldehyde 3-phosphate + H2O (R02722, EC 4.2.1.20). Catalysed by tryptophan synthase alpha chain: trpA (EAL2_808p03730); tryptophan synthase beta chain: trpB (EAL2_808p03720).

Reaction sequence 2 (genes listed for only part of it)
(1) Phosphoenolpyruvate + D-Erythrose 4-phosphate => 2-Dehydro-3-deoxy-D-arabino-heptonate 7-phosphate. Phosphoenolpyruvate + D-Erythrose 4-phosphate + H2O <=> 2-Dehydro-3-deoxy-D-arabino-heptonate 7-phosphate + Orthophosphate (R01826, EC 2.5.1.54). Catalysed by 3-deoxy-7-phosphoheptulonate synthase: aroF1 (EAL2_808p06100), aroF2 (EAL2_808p06140); 3-deoxy-7-phosphoheptulonate synthase: aroF (EAL2_c00890).
(2) 2-Dehydro-3-deoxy-D-arabino-heptonate 7-phosphate => 3-Dehydroquinate. 2-Dehydro-3-deoxy-D-arabino-heptonate 7-phosphate <=> 3-Dehydroquinate + Orthophosphate (R03083, EC 4.2.3.4). Catalysed by 3-dehydroquinate synthase: aroB1 (EAL2_c00910).
(3) 3-Dehydroquinate <=> 3-Dehydroshikimate. 3-Dehydroquinate <=> 3-Dehydroshikimate + H2O (R03084, EC 4.2.1.10). Catalysed by 3-dehydroquinate dehydratase II: aroQ (EAL2_c00960).
(4) 3-Dehydroshikimate <=> Shikimate. Reaction R02413. No gene is listed for this step.
(5) Shikimate => Shikimate 3-phosphate. ATP + Shikimate <=> ADP + Shikimate 3-phosphate (R02412, EC 2.7.1.71). Catalysed by shikimate kinase: aroK (EAL2_c15020).
(6) Shikimate 3-phosphate <=> 5-O-(1-Carboxyvinyl)-3-phosphoshikimate. Phosphoenolpyruvate + Shikimate 3-phosphate <=> Orthophosphate + 5-O-(1-Carboxyvinyl)-3-phosphoshikimate (R03460, EC 2.5.1.19). Catalysed by 3-phosphoshikimate 1-carboxyvinyltransferase: aroA (EAL2_c00920).
(7) 5-O-(1-Carboxyvinyl)-3-phosphoshikimate => Chorismate. 5-O-(1-Carboxyvinyl)-3-phosphoshikimate <=> Chorismate + Orthophosphate (R01714, EC 4.2.3.5). Catalysed by chorismate synthase: aroC (EAL2_c00930).

Reaction sequence 3
(1) Chorismate <=> Prephenate (R01715, EC 5.4.99.5). Catalysed by chorismate mutase: EAL2_c18590; chorismate mutase / prephenate dehydratase: pheA (EAL2_c00940).
(2) Prephenate => Phenylpyruvate. Prephenate <=> Phenylpyruvate + H2O + CO2 (R01373, EC 4.2.1.51). Catalysed by chorismate mutase / prephenate dehydratase: pheA.
(3) Phenylpyruvate <=> L-Phenylalanine. L-Phenylalanine + 2-Oxoglutarate <=> Phenylpyruvate + L-Glutamate (R00694, EC 2.6.1.1, 2.6.1.9). Catalysed by aspartate aminotransferase: aspC (EAL2_c17840), EAL2_c06640, EAL2_808p06950; histidinol-phosphate aminotransferase: hisC1 (EAL2_c19240), hisC2 (EAL2_808p04120), hisC1 (EAL2_808p03530); aspartate aminotransferase: yhdR (EAL2_808p04070).

Reaction sequence 4
(1) Chorismate <=> Prephenate. Reaction R01715 (EAL2_c18590, pheA), as in step 1 of reaction sequence 3.
(2) Prephenate <=> 3-(4-Hydroxyphenyl)pyruvate. Prephenate + NAD+ <=> 3-(4-Hydroxyphenyl)pyruvate + CO2 + NADH + H+ (R01728, EC 1.3.1.12). Catalysed by prephenate dehydrogenase: tyrA (EAL2_c00900).
(3) 3-(4-Hydroxyphenyl)pyruvate <=> L-Tyrosine. L-Tyrosine + 2-Oxoglutarate <=> 3-(4-Hydroxyphenyl)pyruvate + L-Glutamate (R00734, EC 2.6.1.1, 2.6.1.9). Catalysed by aspartate aminotransferase: aspC, EAL2_c06640, EAL2_808p06950; histidinol-phosphate aminotransferase: hisC1, hisC2; aspartate aminotransferase: yhdR.

Further reactions
  L-Arogenate => L-Phenylalanine. L-Arogenate <=> L-Phenylalanine + H2O + CO2 (R00691, EC 4.2.1.51). Catalysed by chorismate mutase / prephenate dehydratase: pheA.
  Indoleglycerol phosphate <=> Indole. Indoleglycerol phosphate <=> Indole + D-Glyceraldehyde 3-phosphate (R02340, EC 4.2.1.20). Catalysed by tryptophan synthase alpha chain: trpA; tryptophan synthase beta chain: trpB.
  Indole => L-Tryptophan. L-Serine + Indole <=> L-Tryptophan + H2O (R00674, EC 4.2.1.20). Catalysed by tryptophan synthase alpha chain: trpA; tryptophan synthase beta chain: trpB.

This pathway is Phenylalanine, tyrosine and tryptophan biosynthesis - Peptoclostridium acidaminophilum.
KEGG pathway eac00400
Class: Metabolism > Amino acid metabolism

Modules complete in this genome
  Tryptophan biosynthesis, chorismate => tryptophan (M00023)
